# Propanoate metabolism - Merops nubicus (carmine bee-eater)
KEGG pathway mnb00640
Organism: Merops nubicus (carmine bee-eater) (Eukaryotes > Animals > Birds > other Telluraves)
The steps and any description are KEGG's general ones. This genome's genes are matched to them by orthology.
Class: Metabolism > Carbohydrate metabolism

## Propanoyl-CoA metabolism, propanoyl-CoA => succinyl-CoA (module M00741, complete in this genome)
(1) Propanoyl-CoA => (S)-Methylmalonyl-CoA. ATP + Propanoyl-CoA + HCO3- <=> ADP + Orthophosphate + (S)-Methylmalonyl-CoA (R01859, EC 6.4.1.3). Catalysed by propionyl-CoA carboxylase alpha subunit: PCCA (103777225); propionyl-CoA carboxylase beta subunit: PCCB (103777160).
(2) (S)-Methylmalonyl-CoA <=> (R)-Methylmalonyl-CoA. (R)-Methylmalonyl-CoA <=> (S)-Methylmalonyl-CoA (R02765, EC 5.1.99.1). Catalysed by methylmalonyl-CoA/ethylmalonyl-CoA epimerase: MCEE (103778164).
(3) (R)-Methylmalonyl-CoA <=> Succinyl-CoA (R00833, EC 5.4.99.2). Catalysed by methylmalonyl-CoA mutase: MMUT (103768172).

## Malonate semialdehyde pathway, propanoyl-CoA => acetyl-CoA (module M00013, partly present)
(1) Propanoyl-CoA <=> Propenoyl-CoA. Electron-transferring flavoprotein + Propanoyl-CoA <=> Reduced electron-transferring flavoprotein + Propenoyl-CoA (R04432, EC 1.3.8.1). Catalysed by butyryl-CoA dehydrogenase: ACADS (103776636). Alternatively: Propanoyl-CoA + Oxygen <=> Propenoyl-CoA + Hydrogen peroxide (R12356, EC 1.3.3.6). Catalysed by acyl-CoA oxidase: ACOX3 (103779184), ACOX1 (103781651).
(2) Propenoyl-CoA <=> 3-Hydroxypropionyl-CoA. 3-Hydroxypropionyl-CoA <=> Propenoyl-CoA + H2O (R03045, EC 4.2.1.17). Catalysed by enoyl-CoA hydratase: ECHS1 (103772085); enoyl-CoA hydratase / 3-hydroxyacyl-CoA dehydrogenase / 3,2-trans-enoyl-CoA isomerase: EHHADH (103776383); enoyl-CoA hydratase / long-chain 3-hydroxyacyl-CoA dehydrogenase: HADHA (103775594).
(3) 3-Hydroxypropionyl-CoA => 3-Hydroxypropanoate. 3-Hydroxypropanoate + CoA <=> 3-Hydroxypropionyl-CoA + H2O (R03158, EC 3.1.2.4). Catalysed by 3-hydroxyisobutyryl-CoA hydrolase: HIBCH (103778836).
(4) 3-Hydroxypropanoate <=> 3-Oxopropanoate. Reaction R01608. No gene is listed for this step.
(5) 3-Oxopropanoate => Acetyl-CoA. 3-Oxopropanoate + CoA + NAD+ <=> Acetyl-CoA + CO2 + NADH + H+ (R00705, EC 1.2.1.18, 1.2.1.27). Catalysed by malonate-semialdehyde dehydrogenase (acetylating) / methylmalonate-semialdehyde dehydrogenase: ALDH6A1 (103782416). Alternatively: 3-Oxopropanoate + CoA + NADP+ <=> Acetyl-CoA + CO2 + NADPH + H+ (R00706, EC 1.2.1.18). Catalysed by malonate-semialdehyde dehydrogenase (acetylating) / methylmalonate-semialdehyde dehydrogenase: ALDH6A1.

## Further reactions
* Propanoyl-CoA <=> Propionyladenylate. Propionyladenylate + CoA <=> AMP + Propanoyl-CoA (R00926, EC 6.2.1.1). Catalysed by acetyl-CoA synthetase: 103768564, 103778132.
* Propionyladenylate <=> Propanoate. ATP + Propanoate <=> Diphosphate + Propionyladenylate (R01354, EC 6.2.1.1). Catalysed by acetyl-CoA synthetase: 103768564, 103778132.
* Thiamin diphosphate + 2-Oxobutanoate => 2-(alpha-Hydroxypropyl)thiamine diphosphate. 2-Oxobutanoate + Thiamin diphosphate <=> 2-(alpha-Hydroxypropyl)thiamine diphosphate + CO2 (R10996, EC 1.2.4.4). Catalysed by 2-oxoisovalerate dehydrogenase E1 component subunit beta: BCKDHB (103776804).
* 2-(alpha-Hydroxypropyl)thiamine diphosphate + Enzyme N6-(lipoyl)lysine <=> Enzyme N6-(S-propyldihydrolipoyl)lysine + Thiamin diphosphate (R10997, EC 1.2.4.4). Catalysed by 2-oxoisovalerate dehydrogenase E1 component subunit beta: BCKDHB.
* Enzyme N6-(S-propyldihydrolipoyl)lysine => Enzyme N6-(dihydrolipoyl)lysine + Propanoyl-CoA. Propanoyl-CoA + Enzyme N6-(dihydrolipoyl)lysine <=> CoA + Enzyme N6-(S-propyldihydrolipoyl)lysine (R10998, EC 2.3.1.168). Catalysed by 2-oxoisovalerate dehydrogenase E2 component (dihydrolipoyl transacylase): DBT (103770879).
* Enzyme N6-(dihydrolipoyl)lysine => Enzyme N6-(lipoyl)lysine. Enzyme N6-(dihydrolipoyl)lysine + NAD+ <=> Enzyme N6-(lipoyl)lysine + NADH + H+ (R07618, EC 1.8.1.4). Catalysed by dihydrolipoyl dehydrogenase: DLD (103774457).
* beta-Alanine <=> 3-Oxopropanoate. beta-Alanine + 2-Oxoglutarate <=> 3-Oxopropanoate + L-Glutamate (R00908, EC 2.6.1.19). Catalysed by 4-aminobutyrate aminotransferase / (S)-3-amino-2-methylpropionate transaminase: ABAT (103770098).
* (S)-Methylmalonyl-CoA => Propanoyl-CoA. (S)-Methylmalonyl-CoA <=> Propanoyl-CoA + CO2 (R00923, EC 4.1.1.-). Catalysed by ethylmalonyl-CoA/methylmalonyl-CoA decarboxylase: ECHDC1 (103776557).
* (S)-Methylmalonate semialdehyde => Propanoyl-CoA. (S)-Methylmalonate semialdehyde + CoA + NAD+ <=> Propanoyl-CoA + CO2 + NADH + H+ (R00935, EC 1.2.1.27). Catalysed by malonate-semialdehyde dehydrogenase (acetylating) / methylmalonate-semialdehyde dehydrogenase: ALDH6A1.
* Succinate <=> Succinyl-CoA. GTP + Succinate + CoA <=> GDP + Orthophosphate + Succinyl-CoA (R00432, EC 6.2.1.4). Catalysed by succinyl-CoA synthetase alpha subunit: SUCLG1 (103769384); succinyl-CoA synthetase beta subunit: SUCLG2 (103777190), SUCLA2 (103779461).
* 2-Hydroxybutanoic acid <=> 2-Oxobutanoate. 2-Hydroxybutanoic acid + NAD+ <=> 2-Oxobutanoate + NADH + H+ (R01000, EC 1.1.1.27). Catalysed by L-lactate dehydrogenase: LDHB (103768178), 103773912.

## Modules complete in this genome
* Propanoyl-CoA metabolism, propanoyl-CoA => succinyl-CoA (M00741)
